Organism: Rattus norvegicus (translated from human by orthology)
Evidence: text mining, prediction, high-throughput screens or automatic expansion of pathway diagrams; not curated as such by hand

Text-mined or predicted regulation:
A6KC47 induces transcription of [this gene product] [ExTRI, GEREDB; PMID 17099775, 20227497, 20798257, 22393163, 23263654]
A6JH20 induces transcription of [this gene product] [ExTRI; PMID 22393163]
Pou1f1 (Pituitary-specific positive transcription factor 1) induces transcription of [this gene product] [ExTRI; PMID 22393163]
Transcription factors without a cited paper, each regulates transcription of [this gene product]: A0A8I5ZMQ8, Hnf4a, Tfap2c [PAZAR, DoRothEA confidence D]

Target: Fgf23
Identifier: Q8VI82
Protein name: Fibroblast growth factor 23